# STK38
Organism: Homo sapiens

Predicted complexes listed under this subunit:
- STK38, MOB2 [hu.MAP]
- STK38, MOB2, STK38L [hu.MAP3]
- CTBS, STK38, MARVELD2 [hu.MAP2]
- SPAG7, CTBS, STK38, MARVELD2 [hu.MAP2]